MapMan bin: RNA biosynthesis > DNA-binding transcriptional regulation > beta-hairpin exposed by alpha/beta-scaffold structure > VOZ transcription factor
Species: Solanum tuberosum
Database: MapMan bin assignment (Mercator4 v7, UniTato)
Identifier: 14.5.7.3
Parent bin: RNA biosynthesis > DNA-binding transcriptional regulation > beta-hairpin exposed by alpha/beta-scaffold structure

Genes assigned to this bin (2):
- Soltu.DM.02G016800
- Soltu.DM.10G004780
